eugenol and isoeugenol biosynthesis

Organism: Tarenaya hassleriana
Source: SpiderflowerCyc enzyme list, placed on PMN pathways by enzyme name (computationally predicted pathway/genome database)

Reaction steps:
1. coniferyl alcohol + acetyl-CoA => coniferyl acetate + coenzyme A (EC 2.3.1.224; RXN-9244)
   enzyme: coniferyl alcohol acetyltransferase, encoded by LOC104813623, LOC104813624, LOC104798615, LOC104822749, LOC104825342, LOC104810571
2. coniferyl acetate + NADPH => isoeugenol + acetate + NADP+ (EC 1.1.1.319; RXN-9246)
   no enzyme is linked to this step in the database
3. coniferyl acetate + NADPH => eugenol + acetate + NADP+ (EC 1.1.1.318; RXN-9245)
   enzyme: eugenol synthase, encoded by LOC104811161, LOC104811383, LOC104809060
   enzyme: Eugenol synthase, encoded by LOC104811381, LOC104811382, LOC104811384, LOC104813416, LOC104813821, LOC104813822, LOC104813823, LOC104804128
   follows step 1

Genes (17): LOC104813623, LOC104813624, LOC104798615, LOC104822749, LOC104825342, LOC104810571, LOC104811161, LOC104811381, LOC104811382, LOC104811383, LOC104811384, LOC104813416, LOC104813821, LOC104813822, LOC104813823, LOC104804128, LOC104809060

Identifier: PWY-5859
Pathway class: Cinnamate Biosynthesis
Linked pathways: coniferyl alcohol -> phenylpropanoid biosynthesis
Evidence in the reference record: computational

Summary (from the reference record of this pathway):
Eugenol and isoeugenol are scent volatiles of the phenylpropene type that plants emit as attractants and in defense. The phenylpropenes have a phenyl ring with a propenyl side chain derived from coumaryl, coniferyl and sinapyl alcohol which precursors of the lignin biosynthetic pathway [PMID 17912370]. Eugenol has been in the forefront of the spice trade since ancient times, the food-preserving and analgesic properties of eugenol-rich clove has led discoveries of new nations and trade routes. The characteristic scent of basil plant is due to the volatile eugenol, produced by the enzyme eugenol synthase [PMID 17912370]. The antimicrobial properties of neutrophils are shown to be inhibited by eugenol [PMID 18215676]. Different plants emit them in combinations of varying amounts which imparts the distinctive aromas of flowers, in Clarkia the flowers emit an equal mixture of eugenol and isogenol giving them strong scents [PMID 18208524] and in Petunia the flowers emit more isoeugenol and small amounts of eugenol having odor similar to freshly cut herbs. The emission of these scent volatiles are diurnal in Petunia, the maximum being at midnight [PMID 17241449].
